Complex: Predicted complex CRY1-CRY2-CSNK1D-CSNK1E and others
Organism: Homo sapiens
Complex Portal accession: CPX-16457

Components:
PER2 (Period circadian protein homolog 2, UniProt O15055)
PER1 (Period circadian protein homolog 1, UniProt O15534)
CSNK1D (Casein kinase I isoform delta, UniProt P48730)
CSNK1E (Casein kinase I isoform epsilon, UniProt P49674)
PER3 (Period circadian protein homolog 3, UniProt P56645)
GAPVD1 (GTPase-activating protein and VPS9 domain-containing protein 1, UniProt Q14C86)
CRY1 (Cryptochrome-1, UniProt Q16526)
FAM110C (Protein FAM110C, UniProt Q1W6H9)
HNRNPA1L2 (Heterogeneous nuclear ribonucleoprotein A1-like 2, UniProt Q32P51)
CRY2 (Cryptochrome-2, UniProt Q49AN0)
ZNF618 (Zinc finger protein 618, UniProt Q5T7W0)
SNX22 (Sorting nexin-22, UniProt Q96L94)
FBXL3 (F-box/LRR-repeat protein 3, UniProt Q9UKT7)
SNX24 (Sorting nexin-24, UniProt Q9Y343)

hu.MAP: huMAP3_14077.1
Evidence: machine learning method evidence used in automatic assertion (ECO:0008004)